Organism: Rhizoclosmatium globosum. Proteins placed by automatic annotation (unreviewed entries).

Sub-pathway: dimethylallyl diphosphate from isopentenyl diphosphate
Step 1 of 1: isopentenyl-diphosphate Delta-isomerase (EC 5.3.3.2). Genes: BCR33DRAFT_752994 (A0A1Y2CTN6)
  isopentenyl diphosphate = dimethylallyl diphosphate [RHEA:23284]

Pathway: dimethylallyl diphosphate biosynthesis (isoprenoid biosynthesis) in Rhizoclosmatium globosum.
